Organism: Flavobacterium araucananum. Proteins placed by automatic annotation (unreviewed entries).

Sub-pathway: N-formimidoyl-L-glutamate from L-histidine
Step 1 of 3: histidine ammonia-lyase (EC 4.3.1.3). Genes: B0A64_10710 (A0A227P9X9)
  L-histidine = trans-urocanate + NH4(+) [RHEA:21232]
Step 2 of 3: urocanate hydratase (EC 4.2.1.49). Genes: B0A64_24255 (A0A227NDN9)
  4-imidazolone-5-propanoate = trans-urocanate + H2O [RHEA:13101]
Step 3 of 3: imidazolonepropionase (EC 3.5.2.7). Genes: hutI (B0A64_19985, A0A227NS24)
  4-imidazolone-5-propanoate + H2O = N-formimidoyl-L-glutamate [RHEA:23660]

Pathway: L-histidine degradation into L-glutamate (amino-acid degradation) in Flavobacterium araucananum.
